Phosphatidylinositol signaling pathway in Actinia tenebrosa

Class: Signal transduction. Proteins placed by automatic annotation (unreviewed entries).

Other members. Genes: LOC116307685 (A0A6P8J1P2)
